One subsystem of AGORA2 Enterobacter cloacae ERR2221156, a genome-scale metabolic model of Enterobacter cloacae ERR2221156, version 2.01: 6 reactions and 7 genes.

- (S)-3-hydroxybutanoyl-CoA(4-) ⇌ (R)-3-hydroxybutanoyl-CoA(4-) in the cytosol. (S)-3-Hydroxybutanoyl-coa[c] 3-epimerase (EC 5.1.2.3), encoded by ERR2221156.contigs.RAST.CDS.2619 or ERR2221156.contigs.RAST.CDS.470.
- (S)-2-Acetolactate + H+ → (R)-Acetoin + CO2 in the cytosol. acetolactate decarboxylase (EC 4.1.1.5), encoded by ERR2221156.contigs.RAST.CDS.2932.
- (R)-Acetoin + CoA + NAD+ ⇌ Acetaldehyde + Acetyl-CoA + H+ + NADH in the cytosol. acetoin dehydrogenase complex (EC 2.3.1.190), no gene assigned.
- R R 2 3 Butanediol + NAD+ ⇌ (R)-Acetoin + H+ + NADH in the cytosol. R R butanediol dehydrogenase (EC 1.1.1.4), encoded by ERR2221156.contigs.RAST.CDS.2930.
- crotonoyl-CoA(4-) + H+ + NADH ⇌ Butanoyl-CoA + NAD+ in the cytosol. acyl-CoA dehydrogenase (butanoyl-CoA) (EC 1.3.8.1), encoded by ERR2221156.contigs.RAST.CDS.3162.
- H2O + NAD+ + Succinic semialdehyde ⇌ 2 H+ + NADH + Succinate in the cytosol. succinate-semialdehyde dehydrogenase (NAD), reversible (EC 1.2.1.16, 1.2.1.24), encoded by ERR2221156.contigs.RAST.CDS.540 or ERR2221156.contigs.RAST.CDS.1153.

Subsystem: Butanoate metabolism